Organism: Smittium simulii. Proteins placed by automatic annotation (unreviewed entries).

Sub-pathway: myo-inositol from D-glucose 6-phosphate
Step 1 of 2: inositol-3-phosphate synthase (EC 5.5.1.4). Genes: BB561_000057 (A0A2T9Z0Q3)
  D-glucose 6-phosphate = 1D-myo-inositol 3-phosphate [RHEA:10716]

Pathway: myo-inositol biosynthesis (polyol metabolism) in Smittium simulii.
